# Cell cycle organisation > organelle division

Organism: Allium sativum
Source: MapMan bin assignment (PLAZA 5.0)

Cell cycle organisation > organelle division > plastid division (29):
- Asa0G00291
- Asa0G00527
- Asa0G01821
- Asa0G03379
- Asa0G04454
- Asa0G05336
- Asa1G01910
- Asa1G04733
- Asa3G02549
- Asa3G02552
- Asa4G00109
- Asa4G00110
- Asa4G00188
- Asa4G01128
- Asa4G04571
- Asa5G01136
- Asa5G01361
- Asa6G01489
- Asa6G01895
- Asa6G01902
- Asa6G02899
- Asa6G02934
- Asa6G03979
- Asa7G02065
- Asa7G07345
- Asa8G00217
- Asa8G05513
- Asa8G06151
- Asa8G06238

Cell cycle organisation > organelle division > mitochondrion and peroxisome division (16):
- Asa0G04035
- Asa0G04036
- Asa0G04037
- Asa1G02904
- Asa1G03457
- Asa1G04420
- Asa2G03101
- Asa2G03333
- Asa3G04873
- Asa4G04979
- Asa4G05026
- Asa5G03197
- Asa6G02179
- Asa7G05204
- Asa8G03413
- Asa8G03492

Identifier: 13.6
Parent bin: Cell cycle organisation
Child terms with annotated genes: Cell cycle organisation > organelle division > plastid division (29); Cell cycle organisation > organelle division > mitochondrion and peroxisome division (16)
